Organism: Brassica rapa
Source: MapMan bin assignment (PLAZA 5.0)

Large subunit (1):
BraA09t39180Z

Small subunit (2):
BraA02t06656Z, BraA07t31175Z

MapMan bin: Nucleotide metabolism > pyrimidines > de novo biosynthesis > carbamoyl phosphate synthetase heterodimer
Identifier: 6.2.1.1
Parent bin: Nucleotide metabolism > pyrimidines > de novo biosynthesis
Child terms with annotated genes: Nucleotide metabolism > pyrimidines > de novo biosynthesis > carbamoyl phosphate synthetase heterodimer > large subunit (1); Nucleotide metabolism > pyrimidines > de novo biosynthesis > carbamoyl phosphate synthetase heterodimer > small subunit (2)
